Hydrolases: acting on halide bonds (EC 3.8) in the metabolic network rhea_CAUVN of Caulobacter vibrioides (strain NA1000 / CB15N) (Caulobacter crescentus)

- haloalkane dehalogenase: a halide anion + a primary alcohol <=> 1-haloalkane + H2O [generic compartment 1]. Genes: CCNA_01233. EC 3.8.1.5
